Organism: Chlorocebus sabaeus
Source: Rat Genome Database Pathway Ontology annotations
Evidence codes: ISO sequence orthology

Genes annotated directly (7):
- APOA1 (apolipoprotein A1): ISO PMID:16011471
- APOA4 (apolipoprotein A4): ISO PMID:16011471
- APOB (apolipoprotein B): ISO PMID:16011471
- APOC1 (apolipoprotein C1): ISO PMID:10073946
- APOC2 (apolipoprotein C2): ISO PMID:10073946
- APOC3 (apolipoprotein C3): ISO PMID:10073946
- APOE (apolipoprotein E): ISO PMID:16011471

Further genes annotated to more specific terms (1):
- ABCA1 (ATP binding cassette subfamily A member 1)

Pathway: altered lipoprotein metabolic pathway
Those lipoprotein metabolic pathways that deviate from what their normal course should be. Aberrant lipoprotein metabolic pathways, alone or in combination with other pathways underlie several diseases.
Identifier: PW:0000484
Parent terms: is a lipoprotein metabolic pathway; is a altered lipid metabolic pathway
Child terms with annotated genes: altered reverse cholesterol transport pathway (1)
